Organism: Halorubrum tebenquichense DSM 14210. Proteins placed by automatic annotation (unreviewed entries).

Member: purine-nucleoside phosphorylase (EC 2.4.2.1). Genes: C472_10984 (M0DM83)
  a purine D-ribonucleoside + phosphate = a purine nucleobase + alpha-D-ribose 1-phosphate [RHEA:19805]

Pathway: purine nucleoside salvage (purine metabolism) in Halorubrum tebenquichense DSM 14210.
